A KEGG organism pathway
Organism: Corynebacterium axilliensis (Prokaryotes > Bacteria > Actinomycetota > Corynebacterium)
The steps and any description are KEGG's general ones. This genome's genes are matched to them by orthology.
Only part of this genome's gene assignments is listed here.

## Reactions
* 2-C-Methyl-D-erythritol 2,4-cyclodiphosphate => 1-Hydroxy-2-methyl-2-butenyl 4-diphosphate. 2-C-Methyl-D-erythritol 2,4-cyclodiphosphate + 2 Reduced ferredoxin <=> 1-Hydroxy-2-methyl-2-butenyl 4-diphosphate + H2O + 2 Oxidized ferredoxin (R08689, EC 1.17.7.1). Catalysed by (E)-4-hydroxy-3-methylbut-2-enyl-diphosphate synthase: ispG (ACKFR8_04155).
* 2-C-Methyl-D-erythritol 2,4-cyclodiphosphate => 1-Hydroxy-2-methyl-2-butenyl 4-diphosphate. 1-Hydroxy-2-methyl-2-butenyl 4-diphosphate + H2O + Oxidized flavodoxin <=> 2-C-Methyl-D-erythritol 2,4-cyclodiphosphate + Reduced flavodoxin (R10859, EC 1.17.7.3). Catalysed by (E)-4-hydroxy-3-methylbut-2-enyl-diphosphate synthase: ispG.

This pathway is Terpenoid backbone biosynthesis - Corynebacterium axilliensis.
KEGG pathway caxi00900
Class: Metabolism > Metabolism of terpenoids and polyketides
